MapMan bin: Protein modification > phosphorylation > TKL protein kinase superfamily > protein kinase (MAP3K-RAF)
Species: Oryza alta
Database: MapMan bin assignment (PLAZA 5.0)
Identifier: 18.4.1.30
Parent bin: Protein modification > phosphorylation > TKL protein kinase superfamily

Genes assigned to this bin (90):
GWHGAZTO000601, GWHGAZTO004051, GWHGAZTO004355, GWHGAZTO005025, GWHGAZTO005049, GWHGAZTO008654, GWHGAZTO013122, GWHGAZTO013818, GWHGAZTO015105, GWHGAZTO015461, GWHGAZTO015697, GWHGAZTO016315, GWHGAZTO016769, GWHGAZTO017220, GWHGAZTO017397, GWHGAZTO018788, GWHGAZTO019317, GWHGAZTO019448, GWHGAZTO020743, GWHGAZTO021163, GWHGAZTO022219, GWHGAZTO024486, GWHGAZTO025666, GWHGAZTO026649, GWHGAZTO027310,
GWHGAZTO031339, GWHGAZTO031369, GWHGAZTO032225, GWHGAZTO037210, GWHGAZTO037679, GWHGAZTO038044, GWHGAZTO039742, GWHGAZTO039824, GWHGAZTO039970, GWHGAZTO040740, GWHGAZTO041578, GWHGAZTO043041, GWHGAZTO043501, GWHGAZTO043786, GWHGAZTO045180, GWHGAZTO046185, GWHGAZTO046324, GWHGAZTO047216, GWHGAZTO052544, GWHGAZTO052793, GWHGAZTO052952, GWHGAZTO053720, GWHGAZTO056388, GWHGAZTO056691, GWHGAZTO057349,
GWHGAZTO058722, GWHGAZTO060995, GWHGAZTO065101, GWHGAZTO065736, GWHGAZTO067354, GWHGAZTO067559, GWHGAZTO067640, GWHGAZTO068045, GWHGAZTO068510, GWHGAZTO068934, GWHGAZTO069110, GWHGAZTO070409, GWHGAZTO070929, GWHGAZTO071027, GWHGAZTO072365, GWHGAZTO072769, GWHGAZTO075612, GWHGAZTO076540, GWHGAZTO077190, GWHGAZTO081034, GWHGAZTO081063, GWHGAZTO082575, GWHGAZTO084690, GWHGAZTO085245, GWHGAZTO086058,
GWHGAZTO086522, GWHGAZTO086845, GWHGAZTO088517, GWHGAZTO088585, GWHGAZTO088750, GWHGAZTO089296, GWHGAZTO090665, GWHGAZTO090671, GWHGAZTO091342, GWHGAZTO092701, GWHGAZTO093246, GWHGAZTO093932, GWHGAZTO098024, GWHGAZTO098951, GWHGAZTO099180
